# Cell division > cytokinesis > cell-plate formation > cell plate maturation factor (AIR9)

Organism: Chenopodium quinoa
Source: MapMan bin assignment (MapMan store resource 546)

Genes assigned to this bin (2):
- aur62038603-ra
- aur62042015-ra

Identifier: 13.4.2.5
Parent bin: Cell division > cytokinesis > cell-plate formation
